One subsystem of EMBL GEMs Paraliobacillus ryukyuensis Marseille P3391, a genome-scale metabolic model of Paraliobacillus ryukyuensis Marseille P3391: 18 reactions and 25 genes.
The model file names no subsystems; reactions are grouped by the subsystem or pathway that their identifiers have in BiGG, VMH, KEGG or MetaCyc, so a group may be only a fragment of its pathway.

- Ethanol + NADP+ <=> Acetaldehyde + H+ + NADPH in the cytosol. Alcohol dehydrogenase (ethanol, NADP) (EC 1.1.1.1, 1.1.1.184, 1.1.1.2), encoded by WP_079709296.1 or WP_079710012.1.
- D-Glycerate 2-phosphate <=> H2O + Phosphoenolpyruvate in the cytosol. Enolase (EC 4.2.1.11), encoded by WP_079710865.1.
- ADP + H+ + Phosphoenolpyruvate => ATP + Pyruvate in the cytosol. Pyruvate kinase (EC 2.7.1.40), encoded by WP_079708277.1.
- L-Lactate + NAD+ <=> H+ + NADH + Pyruvate in the cytosol. L-lactate dehydrogenase (EC 1.1.1.27), encoded by WP_079710859.1.
- CoA + NAD+ + Pyruvate => Acetyl-CoA + CO2 + NADH in the cytosol. Pyruvate dehydrogenase (EC 2.3.1.12), encoded by (WP_079709321.1 and WP_079709322.1 and WP_079709323.1) or (WP_079709320.1 and WP_079709321.1 and WP_079709322.1 and WP_079709323.1).
- NAD+ + Dihydrolipolprotein => H+ + NADH + Lipoylprotein in the cytosol. Glycine-cleavage complex (EC 1.8.1.4), encoded by WP_079709323.1.
- D-Glycerate 2-phosphate <=> 3-Phospho-D-glycerate in the cytosol. Phosphoglycerate mutase (EC 5.4.2.12), encoded by WP_079707960.1 or WP_079709588.1.
- D-Fructose 1,6-bisphosphate <=> Dihydroxyacetone phosphate + Glyceraldehyde 3-phosphate in the cytosol. Fructose-bisphosphate aldolase (EC 4.1.2.13), encoded by WP_079710378.1 or WP_079710573.1.
- Dihydroxyacetone phosphate <=> Glyceraldehyde 3-phosphate in the cytosol. Triose-phosphate isomerase (EC 5.3.1.1), encoded by WP_079710863.1.
- Glyceraldehyde 3-phosphate + NAD+ + Phosphate <=> 3-Phospho-D-glyceroyl phosphate + H+ + NADH in the cytosol. Glyceraldehyde-3-phosphate dehydrogenase (EC 1.2.1.59), encoded by WP_079710861.1.
- D-Fructose 1,6-bisphosphate + H2O => D-Fructose 6-phosphate + Phosphate in the cytosol. Fructose-bisphosphatase (EC 3.1.3.11), encoded by WP_079708745.1.
- ATP + D-Fructose 6-phosphate => ADP + D-Fructose 1,6-bisphosphate + H+ in the cytosol. Phosphofructokinase (EC 2.7.1.11), encoded by WP_079708240.1 or WP_079708276.1.
- D-Glucose 6-phosphate <=> D-Fructose 6-phosphate in the cytosol. Glucose-6-phosphate isomerase (EC 5.3.1.9), encoded by WP_079710948.1.
- D-Glucose 6-phosphate + H2O => D-Glucose + Phosphate in the cytosol. Glucose-6-phosphate phosphatase (EC 3.1.3.9), encoded by WP_079708827.1 or WP_079710998.1.
- ATP + D-Glucose => ADP + D-Glucose 6-phosphate + H+ in the cytosol. Hexokinase (D-glucose:ATP) (EC 2.7.1.2), encoded by WP_079708505.1 or WP_079710488.1 or WP_079710800.1.
- Glycogen + Phosphate => D-Glucose 1-phosphate in the cytosol. Glycogen phosphorylase, no gene assigned.
- ATP + D-Glucose 1-phosphate + H+ => ADPglucose + Diphosphate in the cytosol. Glucose-1-phosphate adenylyltransferase (EC 2.7.7.27), no gene assigned.
- ADPglucose => ADP + Glycogen + H+ in the cytosol. Glycogen synthase (ADPGlc) (EC 2.4.1.21), encoded by WP_079709683.1.

Subsystem: Glycolysis / Gluconeogenesis